L-proline biosynthesis in Dyadobacter soli

Class: Amino-acid biosynthesis. Proteins placed by automatic annotation (unreviewed entries).

Sub-pathway: L-glutamate 5-semialdehyde from L-glutamate
Step 2 of 2: glutamate-5-semialdehyde dehydrogenase (EC 1.2.1.41). Genes: proA (SAMN04487996_109255, A0A1G7JD10)
  L-glutamate 5-semialdehyde + phosphate + NADP(+) = L-glutamyl 5-phosphate + NADPH + H(+) [RHEA:19541]

Sub-pathway: L-proline from L-glutamate 5-semialdehyde
Step 1 of 1: pyrroline-5-carboxylate reductase (EC 1.5.1.2). Genes: proC (SAMN04487996_106283, A0A1G7F6H1)
  L-proline + NADP(+) = (S)-1-pyrroline-5-carboxylate + NADPH + 2 H(+) [RHEA:14109]
  L-proline + NAD(+) = (S)-1-pyrroline-5-carboxylate + NADH + 2 H(+) [RHEA:14105]

Not placed at a step:
Other members. Genes: SAMN04487996_12874 (A0A1G7ZM96)
